Organism: Secale cereale
Source: MapMan bin assignment (PLAZA 5.0)

Genes assigned to this bin (7):
GWHGASIY038829, GWHGASIY025328, GWHGASIY031936, GWHGASIY038863, GWHGASIY039157, GWHGASIY040583, GWHGASIY009654

MapMan bin: Cell wall organisation > hemicellulose > xyloglucan > biosynthesis > 1,6-alpha-xylosyltransferase (XXT)
Identifier: 21.2.1.1.2
Parent bin: Cell wall organisation > hemicellulose > xyloglucan > biosynthesis
